Protein translocation > chloroplast > outer envelope insertion system
Punica granatum, MapMan bin assignment (PLAZA 5.0)

Identifier: 23.1.1
Parent bin: Protein translocation > chloroplast
Child terms with annotated genes: Protein translocation > chloroplast > outer envelope insertion system > chaperone (AKR2) (2)

Protein translocation > chloroplast > outer envelope insertion system > chaperone (AKR2) (2):
- PGR042G1728
- PGR142G1892
